A KEGG organism pathway
Organism: Mycolicibacterium aurum (Prokaryotes > Bacteria > Actinomycetota > Mycolicibacterium)
Projected from a reference pathway through KEGG orthologs, so not all of it need apply to this organism.

Reactions
* OPC8-CoA => trans-2-Enoyl-OPC8-CoA. OPC8-CoA + FAD <=> trans-2-Enoyl-OPC8-CoA + FADH2 (R07888, EC 1.3.3.6). Catalysed by acyl-CoA oxidase: NCTC10437_03612.
* 3-Oxo-OPC8-CoA => OPC6-CoA. OPC6-CoA + Acetyl-CoA <=> CoA + 3-Oxo-OPC8-CoA (R07891, EC 2.3.1.16). Catalysed by acetyl-CoA acyltransferase: phbA (NCTC10437_01832), fadA_1 (NCTC10437_02458), fadA_2 (NCTC10437_03950), fadA_3 (NCTC10437_04320), pcaF_1 (NCTC10437_04420), fadA_5 (NCTC10437_05014), pcaF_2 (NCTC10437_05025).
* OPC6-CoA => trans-2-Enoyl-OPC6-CoA. OPC6-CoA + FAD <=> trans-2-Enoyl-OPC6-CoA + FADH2 (R07892, EC 1.3.3.6). Catalysed by acyl-CoA oxidase: NCTC10437_03612.
* 3-Oxo-OPC6-CoA => OPC4-CoA. OPC4-CoA + Acetyl-CoA <=> CoA + 3-Oxo-OPC6-CoA (R07895, EC 2.3.1.16). Catalysed by acetyl-CoA acyltransferase: phbA, fadA_1, fadA_2, fadA_3, pcaF_1, fadA_5, pcaF_2.
* OPC4-CoA => trans-2-Enoyl-OPC4-CoA. OPC4-CoA + FAD <=> trans-2-Enoyl-OPC4-CoA + FADH2 (R07896, EC 1.3.3.6). Catalysed by acyl-CoA oxidase: NCTC10437_03612.
* 3-Oxo-OPC4-CoA => (+)-7-Isojasmonic acid CoA. (+)-7-Isojasmonic acid CoA + Acetyl-CoA <=> CoA + 3-Oxo-OPC4-CoA (R07899, EC 2.3.1.16). Catalysed by acetyl-CoA acyltransferase: phbA, fadA_1, fadA_2, fadA_3, pcaF_1, fadA_5, pcaF_2.

This pathway is alpha-Linolenic acid metabolism - Mycolicibacterium aurum.
KEGG pathway mauu00592
Class: Metabolism > Lipid metabolism
